ADP-L-glycero-beta-D-manno-heptose biosynthesis in Candidatus Pantoea floridensis

Class: Nucleotide-sugar biosynthesis. Proteins placed by automatic annotation (unreviewed entries).

Sub-pathway: ADP-L-glycero-beta-D-manno-heptose from D-glycero-beta-D-manno-heptose 7-phosphate
Step 1 of 4: D-glycero-beta-D-manno-heptose-7-phosphate kinase (EC 2.7.1.167); D-glycero-beta-D-manno-heptose 1-phosphate adenylyltransferase (EC 2.7.7.70). Genes: hldE (SAMN06273570_2418, A0A286BV49)
  D-glycero-beta-D-manno-heptose 7-phosphate + ATP = D-glycero-beta-D-manno-heptose 1,7-bisphosphate + ADP + H(+) [RHEA:27473]
  D-glycero-beta-D-manno-heptose 1-phosphate + ATP + H(+) = ADP-D-glycero-beta-D-manno-heptose + diphosphate [RHEA:27465]
Step 4 of 4: ADP-glyceromanno-heptose 6-epimerase (EC 5.1.3.20). Genes: hldD (SAMN06273570_1920, A0A286BTU2)
  ADP-D-glycero-beta-D-manno-heptose = ADP-L-glycero-beta-D-manno-heptose [RHEA:17577]

Not placed at a step:
Other members. Genes: SAMN06273570_1000 (A0A286BRF6)
